AGORA2 Streptococcus lutetiensis ERR2230054, a genome-scale metabolic model of Streptococcus lutetiensis ERR2230054: subsystems with one or two reactions

- 2-Hydroxymuconate <-> 4-Oxalocrotonate in the cytosol. 4-oxalocrotonate tautomerase (EC 5.3.2.6), encoded by ERR2230054.contigs.RAST.CDS.1236.
- 2-Carboxy-2,5-dihydro-5-oxofuran-2-acetate + proton -> 5-Oxo-4,5-dihydrofuran-2-acetate + Carbon dioxide in the cytosol. 4-carboxymuconolactone decarboxylase (EC 4.1.1.44), encoded by ERR2230054.contigs.RAST.CDS.290 or ERR2230054.contigs.RAST.CDS.1442 or ERR2230054.contigs.RAST.CDS.2148 or ERR2230054.contigs.RAST.CDS.2147.
Subsystem: Benzoate degradation

- acyl carrier protein + Acetyl-CoA <-> Acetyl-ACP + Coenzyme A in the cytosol. Acetyl Coenzyme A Acp Transacylase (EC 2.3.1.38), encoded by ERR2230054.contigs.RAST.CDS.1327 and ERR2230054.contigs.RAST.CDS.1322.
- acyl carrier protein + Malonyl-CoA <-> Coenzyme A + Malonyl-[acyl-carrier protein] in the cytosol. Malonyl Coenzyme A-Acp Transacylase (EC 2.3.1.85), encoded by ERR2230054.contigs.RAST.CDS.1325.
Subsystem: Fatty acid oxidation

- L-arabinose <-> L-Ribulose in the cytosol. L-arabinose isomerase (EC 5.3.1.4), encoded by ERR2230054.contigs.RAST.CDS.5.
- L-Ribulose 5-phosphate <-> D-xylulose 5-phosphate(2-) in the cytosol. L-ribulose-phosphate 4-epimerase (EC 5.1.3.4), encoded by ERR2230054.contigs.RAST.CDS.616.
Subsystem: Pentose and glucuronate interconversions

- Holocarboxylase (biotin covalent bound to Lys residue of apoC) + ATP + Bicarbonate -> ADP + Carboxybiotin-carboxyl-carrier protein + proton + hydrogenphosphate in the cytosol. biotin-carboxyl-carrier-protein:carbon-dioxide ligase (ADP-forming), encoded by ERR2230054.contigs.RAST.CDS.931 and ERR2230054.contigs.RAST.CDS.1328 and ERR2230054.contigs.RAST.CDS.1330 and unknown gene.
Subsystem: Biotin metabolism

- Benzamide + Water -> benzoate + Ammonium in the cytosol. Acylamide aminohydrolase (EC 3.5.1.4), encoded by ERR2230054.contigs.RAST.CDS.967.
Subsystem: Aminobenzoate degradation

- Coproporphyrinogen III + 2 proton + O2 -> 2 Carbon dioxide + 2 Water + Protoporphyrinogen IX in the cytosol. Coproporphyrinogen Oxidase (O2 Required) (EC 1.3.3.3), encoded by ERR2230054.contigs.RAST.CDS.2233.
Subsystem: Heme synthesis

- dTTP + D-Glucose 1-phosphate + proton -> dTDP-glucose(2-) + Diphosphate in the cytosol. Glucose-1-Phosphate Thymidylyltransferase (EC 2.7.7.24), encoded by ERR2230054.contigs.RAST.CDS.614 or ERR2230054.contigs.RAST.CDS.2190 or ERR2230054.contigs.RAST.CDS.34.
- dTDP-glucose(2-) -> dTDP-4-dehydro-6-deoxy-alpha-D-glucose(2-) + Water in the cytosol. DTDPglucose 4, 6-Dehydratase (EC 4.2.1.46), encoded by ERR2230054.contigs.RAST.CDS.32 or ERR2230054.contigs.RAST.CDS.1303 or ERR2230054.contigs.RAST.CDS.2065 or ERR2230054.contigs.RAST.CDS.2265.
Subsystem: Nucleotide sugar metabolism

- hydrogenphosphate + Sucrose <-> D-Fructose + D-Glucose 1-phosphate in the cytosol. Glucosyltransferase IV, reversible (EC 2.4.1.-), encoded by ERR2230054.contigs.RAST.CDS.2630 or ERR2230054.contigs.RAST.CDS.201.
- dTDP-4-dehydro-6-deoxy-L-mannose(2-) + proton + Nicotinamide adenine dinucleotide phosphate - reduced <-> dTDP-L-rhamnose + Nicotinamide adenine dinucleotide phosphate in the cytosol. dTDP-4-dehydrorhamnose reductase, reversible (EC 1.1.1.133), encoded by ERR2230054.contigs.RAST.CDS.1300.
Subsystem: Lipopolysaccharide biosynthesis

- ATP + L-glutamate + tRNA (Glu) -> AMP + L-Glutamyl-tRNA(Glu) + Diphosphate in the cytosol. Glutamyl-tRNA synthetase (EC 6.1.1.17), encoded by ERR2230054.contigs.RAST.CDS.248.
Subsystem: tRNA Charging

- Carbon dioxide + Water <-> proton + Bicarbonate in the cytosol. Carboxylic Acid Dissociation (EC 4.2.1.1), encoded by ERR2230054.contigs.RAST.CDS.251.
Subsystem: Miscellaneous

- Water + Isochorismate -> 2,3-Dihydro-2,3-dihydroxybenzoate + Pyruvate in the cytosol. isochorismatase (EC 3.3.2.1), encoded by ERR2230054.contigs.RAST.CDS.1062.
Subsystem: Biosynthesis of siderophore group nonribosomal peptides

- proton + (S)-lactaldehyde + Nicotinamide adenine dinucleotide - reduced <-> (S)-propane-1,2-diol + Nicotinamide adenine dinucleotide in the cytosol. lacaldehyde reductase (S-propane-1,2-diol forming) (EC 1.1.1.77), encoded by ERR2230054.contigs.RAST.CDS.855.
- 2-phosphonatoglycolate(3-) + Water -> glycolate + hydrogenphosphate in the cytosol. Phosphoglycolate Phosphatase (EC 3.1.3.18), encoded by ERR2230054.contigs.RAST.CDS.1706.
Subsystem: Glyoxylate and dicarboxylate metabolism

- Water + Diphosphate -> proton + 2 hydrogenphosphate in the cytosol. Inorganic Diphosphatase (EC 3.6.1.1), encoded by ERR2230054.contigs.RAST.CDS.1826.
Subsystem: Oxidative phosphorylation

- ATP + Lipoate <-> lipoyl-AMP(1-) + Diphosphate in the cytosol. RE1944 (EC 2.3.1.65), encoded by ERR2230054.contigs.RAST.CDS.2462 or ERR2230054.contigs.RAST.CDS.806.
Subsystem: Lipoate metabolism

- 2 proton + 2 superoxide -> Hydrogen peroxide + O2 in the cytosol. Superoxide Dismutase (EC 1.15.1.1), encoded by ERR2230054.contigs.RAST.CDS.981.
- Hydrogen peroxide + Reduced thioredoxin -> 2 Water + Oxidized thioredoxin in the cytosol. hydrogen peroxide reductase (thioredoxin) (EC 1.11.1.7), encoded by ERR2230054.contigs.RAST.CDS.2003.
Subsystem: ROS detoxification

- proton + Nicotinamide adenine dinucleotide phosphate - reduced + Oxidized thioredoxin <-> Nicotinamide adenine dinucleotide phosphate + Reduced thioredoxin in the cytosol. Thioredoxin reductase (EC 1.8.1.9), encoded by ERR2230054.contigs.RAST.CDS.325 or ERR2230054.contigs.RAST.CDS.1395 or ERR2230054.contigs.RAST.CDS.2360.
Subsystem: Sulfur metabolism